A KEGG organism pathway
Organism: Neobacillus thermocopriae (Prokaryotes > Bacteria > Bacilli > Neobacillus)
The steps and any description are KEGG's general ones. This genome's genes are matched to them by orthology.

Reactions:
  L-Tyrosine <=> 3-(4-Hydroxyphenyl)pyruvate. L-Tyrosine + 2-Oxoglutarate <=> 3-(4-Hydroxyphenyl)pyruvate + L-Glutamate (R00734, EC 2.6.1.1, 2.6.1.9). Catalysed by aspartate aminotransferase: BTDUT50_10250; histidinol-phosphate aminotransferase: BTDUT50_10380.
  3,4-Dihydroxyphenylacetate <=> 2-Hydroxy-5-carboxymethylmuconate semialdehyde. 3,4-Dihydroxyphenylacetate + Oxygen <=> 2-Hydroxy-5-carboxymethylmuconate semialdehyde (R03303, EC 1.13.11.15). Catalysed by 3,4-dihydroxyphenylacetate 2,3-dioxygenase: BTDUT50_14535.
  3,4-Dihydroxyphenylethyleneglycol <=> 3,4-Dihydroxymandelaldehyde. 3,4-Dihydroxyphenylethyleneglycol + NAD+ <=> 3,4-Dihydroxymandelaldehyde + NADH + H+ (R04880, EC 1.1.1.1). Catalysed by acetaldehyde dehydrogenase / alcohol dehydrogenase: BTDUT50_02005; alcohol dehydrogenase, propanol-preferring: BTDUT50_02400, BTDUT50_14105.

Name of this pathway: Tyrosine metabolism - Neobacillus thermocopriae
KEGG pathway ntm00350
Class: Metabolism > Amino acid metabolism
